Organism: Hyaloscypha variabilis F. Proteins placed by automatic annotation (unreviewed entries).

Sub-pathway: L-glutamate from 2-oxoglutarate and L-glutamine (NAD(+) route)
Step 1 of 1: glutamate synthase (NADH) (EC 1.4.1.14). Genes: L207DRAFT_490682 (A0A2J6RK80)
  2 L-glutamate + NAD(+) = L-glutamine + 2-oxoglutarate + NADH + H(+) [RHEA:13753]

Pathway: L-glutamate biosynthesis via GLT pathway (amino-acid biosynthesis) in Hyaloscypha variabilis F.
